Selenocysteinyl-tRNA(Sec) biosynthesis in Devosia chinhatensis

Class: Aminoacyl-tRNA biosynthesis. Proteins placed by automatic annotation (unreviewed entries).

Sub-pathway: L-seryl-tRNA(Sec) from L-serine and tRNA(Sec)
Step 1 of 1: serine--tRNA ligase (EC 6.1.1.11). Genes: serS (VE26_05865, A0A0F5FKS2)
  tRNA(Ser) + L-serine + ATP = L-seryl-tRNA(Ser) + AMP + diphosphate + H(+) [RHEA:12292]
  tRNA(Sec) + L-serine + ATP = L-seryl-tRNA(Sec) + AMP + diphosphate + H(+) [RHEA:42580]
